Na+-translocating NADH dehydrogenase in Nitrogeniibacter mangrovi M9-3-2

Genome GCF_010983895.1 (Betaproteobacteria); 1 of 7 orthologous groups present.

- NqrF, Na+-transporting NADH:ubiquinone oxidoreductase, subunit NqrF (COG2871; EC 7.2.1.1): G3580_RS00495 (WP_173763398.1, 351 aa), G3580_RS08220 (WP_173764796.1, 351 aa)
  a ubiquinone + n Na(+)(in) + NADH + H(+) = a ubiquinol + n Na(+)(out) + NAD(+)
Not found in this genome: NqrA (COG1726), NqrB (COG1805), NqrC (COG2869), NqrD (COG1347), NqrE (COG2209), NqrM (COG2991)
